L-arabinan degradation in Cordyceps militaris CM01

Class: Glycan metabolism. Proteins placed by automatic annotation (unreviewed entries).

Other members. Genes: CCM_05740 (G3JH26)
